Organism: Oryza brachyantha

Inferred computationally, by protein orthology, from the curated rice pathway; names of forms and residue numbers follow that pathway's proteins.

Steps:

1. Lysine decarboxylase
L-Lys → CO2 + cadaverine
Location: cytosol
Catalysed by: adenosinemethionine decarboxylase with lysine decarboxylase activity, lysine decarboxylase activity (EC 4.1.1.18)
Where:
  L-Lys = L-lysinium(1+)
  adenosinemethionine decarboxylase with lysine decarboxylase activity = any of OB04G24740, LOC102718203

Members (2): LOC102718203, OB04G24740

These steps make up the pathway: Lysine degradation I
Plant Reactome R-OBR-1119446; GO: L-lysine catabolic process (GO:0019477)

Parent pathway: Amino acid catabolism